Organism: Pseudomonas batumici. Proteins placed by automatic annotation (unreviewed entries).

Sub-pathway: (S)-ureidoglycolate from allantoate (aminidohydrolase route)
Step 1 of 1: allantoicase (EC 3.5.3.4). Genes: alc (UCMB321_1945, A0A0C2I591)
  allantoate + H2O = (S)-ureidoglycolate + urea [RHEA:11016]

Not placed at a step:
Member: ureidoglycolate lyase (EC 4.3.2.3). Genes: allA (UCMB321_1944, A0A0C2IBP7)
  (S)-ureidoglycolate = urea + glyoxylate [RHEA:11304]

Pathway: (S)-allantoin degradation (nitrogen metabolism) in Pseudomonas batumici.
